Cytoskeleton organisation > actin and tubulin folding > CCT chaperonin folding complex > subunit alpha (CCT1)
Ananas comosus, MapMan bin assignment (PLAZA 5.0)

Identifier: 20.3.1.1
Parent bin: Cytoskeleton organisation > actin and tubulin folding > CCT chaperonin folding complex

Genes assigned to this bin (2):
- Aco026733
- Aco019622
